Pathway: Selenocompound metabolism - Chlorobaculum parvum
KEGG pathway cpc00450
Organism: Chlorobaculum parvum (Prokaryotes > Bacteria > Chlorobiota > Chlorobaculum)
Projected from a reference pathway through KEGG orthologs, so not all of it need apply to this organism.
Class: Metabolism > Metabolism of other amino acids

[Reactions]
L-Selenocysteine => L-Selenocystathionine. O-Phosphorylhomoserine + L-Selenocysteine <=> L-Selenocystathionine + Orthophosphate (R04944, EC 2.5.1.48). Catalysed by cystathionine gamma-synthase: Cpar_0673.
Selenohomocysteine => L-Selenomethionine. Selenohomocysteine + 5-Methyltetrahydropteroyltri-L-glutamate <=> L-Selenomethionine + Tetrahydropteroyltri-L-glutamate (R09365, EC 2.1.1.13). Catalysed by 5-methyltetrahydrofolate--homocysteine methyltransferase: Cpar_0346.
L-Selenomethionine => Selenomethionyl-tRNA(Met). ATP + L-Selenomethionine + tRNA(Met) <=> AMP + Diphosphate + Selenomethionyl-tRNA(Met) (R04773, EC 6.1.1.10). Catalysed by methionyl-tRNA synthetase: Cpar_1243.
L-Selenocysteine => L-Selenocystathionine. O-Succinyl-L-homoserine + L-Selenocysteine <=> L-Selenocystathionine + Succinate (R04946, EC 2.5.1.48). Catalysed by cystathionine gamma-synthase: Cpar_0673.
Selenite => Hydrogen selenide. Hydrogen selenide + 3 NADP+ + 3 H2O <=> Selenite + 3 NADPH + 5 H+ (R03596, EC 1.8.1.9). Catalysed by thioredoxin reductase (NADPH): Cpar_0869.
Methylselenic acid => Methaneselenol. 2 NADPH + 2 H+ + Methylselenic acid <=> 2 NADP+ + 2 H2O + Methaneselenol (R09372, EC 1.8.1.9). Catalysed by thioredoxin reductase (NADPH): Cpar_0869.
